Organism: Ehrlichia muris AS145. Proteins placed by automatic annotation (unreviewed entries).

Sub-pathway: CDP-diacylglycerol from sn-glycerol 3-phosphate
Step 3 of 3: phosphatidate cytidylyltransferase (EC 2.7.7.41). Genes: EMUR_03815 (V9R6S7)
  a 1,2-diacyl-sn-glycero-3-phosphate + CTP + H(+) = a CDP-1,2-diacyl-sn-glycerol + diphosphate [RHEA:16229]

Pathway: CDP-diacylglycerol biosynthesis (phospholipid metabolism) in Ehrlichia muris AS145.
